# Porphyrin metabolism - Muriicola soli
KEGG pathway mur00860
Organism: Muriicola soli (Prokaryotes > Bacteria > Bacteroidota > Muriicola)
Projected from a reference pathway through KEGG orthologs, so not all of it need apply to this organism.
Class: Metabolism > Metabolism of cofactors and vitamins

Porphyrins are a group of chemical compounds with the backbone ring structure consisting of four linked pyrrole units. Metal complexes of porphyrins, as well as those of corrinoids with the one-carbon shorter ring structure, play important biological roles. They include iron-containing heme, magnesium-containing chlorophyll, nickel-containing coenzyme F430 and cobalt-containing cobamide (such as vitamin B12 coenzyme) as shown in this map.

Heme biosynthesis, plants and bacteria, glutamate => heme (module M00121, partly present):
1) L-Glutamate => L-Glutamyl-tRNA(Glu). tRNA(Glu) + L-Glutamate + ATP <=> L-Glutamyl-tRNA(Glu) + Diphosphate + AMP (R05578, EC 6.1.1.17). Catalysed by glutamyl-tRNA synthetase: EQY75_13045.
2) L-Glutamyl-tRNA(Glu) => (S)-4-Amino-5-oxopentanoate. L-Glutamyl-tRNA(Glu) + NADPH + H+ <=> (S)-4-Amino-5-oxopentanoate + tRNA(Glu) + NADP+ (R04109, EC 1.2.1.70). Catalysed by glutamyl-tRNA reductase: EQY75_08425, hemA (EQY75_13665).
3) (S)-4-Amino-5-oxopentanoate => 5-Aminolevulinate. 5-Aminolevulinate <=> (S)-4-Amino-5-oxopentanoate (R02272, EC 5.4.3.8). Catalysed by glutamate-1-semialdehyde 2,1-aminomutase: hemL (EQY75_10620).
4) 5-Aminolevulinate => Porphobilinogen. 2 5-Aminolevulinate <=> Porphobilinogen + 2 H2O (R00036, EC 4.2.1.24). Catalysed by porphobilinogen synthase: hemB (EQY75_13630).
5) Porphobilinogen => Hydroxymethylbilane. 4 Porphobilinogen + H2O <=> Hydroxymethylbilane + 4 Ammonia (R00084, EC 2.5.1.61). Catalysed by hydroxymethylbilane synthase: EQY75_13660.
6) Hydroxymethylbilane => Uroporphyrinogen III. Hydroxymethylbilane <=> Uroporphyrinogen III + H2O (R03165, EC 4.2.1.75). Catalysed by uroporphyrinogen-III synthase: EQY75_11545, EQY75_13655.
7) Uroporphyrinogen III => Coproporphyrinogen III. Reaction R03197. No gene is listed for this step.
8) Coproporphyrinogen III => Protoporphyrinogen IX. Coproporphyrinogen III + Oxygen <=> Protoporphyrinogen IX + 2 CO2 + 2 H2O (R03220, EC 1.3.3.3). Catalysed by coproporphyrinogen III oxidase: EQY75_13640. Alternatively: Coproporphyrinogen III + 2 S-Adenosyl-L-methionine <=> Protoporphyrinogen IX + 2 CO2 + 2 L-Methionine + 2 5'-Deoxyadenosine (R06895, EC 1.3.98.3). Catalysed by oxygen-independent coproporphyrinogen III oxidase: hemN (EQY75_00790).
9) Protoporphyrinogen IX => Protoporphyrin. Protoporphyrinogen IX + 3 Acceptor <=> Protoporphyrin + 3 Reduced acceptor (R12605, EC 1.3.99.-). Catalysed by protoporphyrinogen IX oxidase: EQY75_13735.
10) Protoporphyrin => Heme. Protoporphyrin + Fe2+ <=> Heme + 2 H+ (R00310, EC 4.98.1.1). Catalysed by protoporphyrin/coproporphyrin ferrochelatase: EQY75_13705.

Further reactions:
- Cob(II)yrinate a,c diamide => Adenosyl cobyrinate a,c diamide. 2 ATP + 2 Cob(II)yrinate a,c diamide + [Reduced NADPH---hemoprotein reductase] <=> 2 Triphosphate + 2 Adenosyl cobyrinate a,c diamide + [Oxidized NADPH---hemoprotein reductase] (R12184, EC 2.5.1.17). Catalysed by cob(I)alamin adenosyltransferase: EQY75_03565.
- Coproporphyrin III => Fe-coproporphyrin III. Fe-coproporphyrin III + 2 H+ <=> Coproporphyrin III + Fe2+ (R11329, EC 4.99.1.9). Catalysed by protoporphyrin/coproporphyrin ferrochelatase: EQY75_13705.
- Cob(I)yrinate a,c diamide => Adenosyl cobyrinate a,c diamide. Cob(I)yrinate a,c diamide + ATP <=> Adenosyl cobyrinate a,c diamide + Triphosphate (R05220, EC 2.5.1.17). Catalysed by cob(I)alamin adenosyltransferase: EQY75_03565.
- Protoporphyrin => Magnesium protoporphyrin. ATP + Protoporphyrin + Magnesium cation + H2O <=> ADP + Orthophosphate + Magnesium protoporphyrin + 2 H+ (R03877, EC 6.6.1.1). Catalysed by magnesium chelatase subunit I: EQY75_06505.
- Heme => Heme O. Heme + H2O + trans,trans-Farnesyl diphosphate <=> Heme O + Diphosphate (R07411, EC 2.5.1.141). Catalysed by heme o synthase: cyoE (EQY75_01335).
- Heme O => Heme A. Heme O + H2O + 2 Acceptor <=> Heme A + 2 Reduced acceptor (R07412, EC 1.17.99.9). Catalysed by heme a synthase: EQY75_08975.
- Cob(I)alamin => Cobamide coenzyme. ATP + Cob(I)alamin <=> Triphosphate + Cobamide coenzyme (R01492, EC 2.5.1.17). Catalysed by cob(I)alamin adenosyltransferase: EQY75_03565.
- Cobinamide => Adenosyl cobinamide. ATP + Cobinamide <=> Triphosphate + Adenosyl cobinamide (R07268, EC 2.5.1.17). Catalysed by cob(I)alamin adenosyltransferase: EQY75_03565.
